A KEGG organism pathway
Organism: Monoraphidium neglectum (Eukaryotes > Plants > Green algae > Chlorophyceae)
The steps and any description are KEGG's general ones. This genome's genes are matched to them by orthology.

## Reaction sequence 1
1) UDP-glucose <=> UDP-alpha-D-galactose (R00291, EC 5.1.3.2). Catalysed by UDP-glucose 4-epimerase: MNEG_1903, MNEG_8638.
2) UDP-alpha-D-galactose <=> UDP-alpha-D-galactofuranose (R00505, EC 5.4.99.9). Catalysed by UDP-galactopyranose mutase: MNEG_12291.

## Further reactions
  D-Tagatose 6-phosphate <=> D-Tagatose 1,6-bisphosphate. D-Tagatose 6-phosphate + ATP <=> D-Tagatose 1,6-bisphosphate + ADP (R03236, EC 2.7.1.11). Catalysed by 6-phosphofructokinase 1: MNEG_1567, MNEG_1568, MNEG_1619, MNEG_5364, MNEG_6227.
  D-Tagatose 6-phosphate <=> D-Tagatose 1,6-bisphosphate. CTP + D-Tagatose 6-phosphate <=> CDP + D-Tagatose 1,6-bisphosphate (R03237, EC 2.7.1.11). Catalysed by 6-phosphofructokinase 1: MNEG_1567, MNEG_1568, MNEG_1619, MNEG_5364, MNEG_6227.
  D-Tagatose 6-phosphate <=> D-Tagatose 1,6-bisphosphate. UTP + D-Tagatose 6-phosphate <=> UDP + D-Tagatose 1,6-bisphosphate (R03238, EC 2.7.1.11). Catalysed by 6-phosphofructokinase 1: MNEG_1567, MNEG_1568, MNEG_1619, MNEG_5364, MNEG_6227.
  D-Tagatose 6-phosphate <=> D-Tagatose 1,6-bisphosphate. ITP + D-Tagatose 6-phosphate <=> IDP + D-Tagatose 1,6-bisphosphate (R03239, EC 2.7.1.11). Catalysed by 6-phosphofructokinase 1: MNEG_1567, MNEG_1568, MNEG_1619, MNEG_5364, MNEG_6227.
  Lactose => alpha-D-Glucose + D-Galactose. Lactose + H2O <=> alpha-D-Glucose + D-Galactose (R01678, EC 3.2.1.23). Catalysed by beta-galactosidase: MNEG_9652.
  Galactan => D-Galactose. Galactan + H2O <=> D-Galactose + Galactan (R01105, EC 3.2.1.23). Catalysed by beta-galactosidase: MNEG_9652.
  Sucrose => D-Glucose + D-Fructose. Sucrose + H2O <=> D-Fructose + D-Glucose (R00801, EC 3.2.1.20, 3.2.1.26). Catalysed by alpha-glucosidase: MNEG_11637; beta-fructofuranosidase: MNEG_11958.
  Raffinose => Melibiose. Raffinose + H2O <=> Melibiose + D-Fructose (R02410, EC 3.2.1.26). Catalysed by beta-fructofuranosidase: MNEG_11958.
  Stachyose => D-Gal alpha 1->6D-Gal alpha 1->6D-Glucose. Stachyose + H2O <=> D-Gal alpha 1->6D-Gal alpha 1->6D-Glucose + D-Fructose (R03635, EC 3.2.1.26). Catalysed by beta-fructofuranosidase: MNEG_11958.
  D-Glucose 1-phosphate <=> UDP-glucose. UTP + D-Glucose 1-phosphate <=> Diphosphate + UDP-glucose (R00289, EC 2.7.7.9). Catalysed by UTP--glucose-1-phosphate uridylyltransferase: MNEG_0127.
  D-Glucose 1-phosphate <=> alpha-D-Glucose 6-phosphate (R00959, EC 5.4.2.2). Catalysed by phosphoglucomutase: MNEG_3276; phosphoglucomutase / phosphopentomutase: MNEG_2259.

The pathway described above: Galactose metabolism - Monoraphidium neglectum
KEGG pathway mng00052
Class: Metabolism > Carbohydrate metabolism

## Modules complete in this genome
  UDP-Galf biosynthesis, UDP-Glc => UDP-Galf (M01004)
